Organism: Halalkaliarchaeum desulfuricum. Proteins placed by automatic annotation (unreviewed entries).

Sub-pathway: L-ornithine and urea from L-arginine
Step 1 of 1: arginase (EC 3.5.3.1). Genes: AArcSl_0367 (A0A343TFZ8)
  L-arginine + H2O = urea + L-ornithine [RHEA:20569]

Pathway: urea cycle (nitrogen metabolism) in Halalkaliarchaeum desulfuricum.
